One subsystem of EMBL GEMs Haliea salexigens DSM 19537, a genome-scale metabolic model of Haliea salexigens DSM 19537: 3 reactions and 5 genes.
The model file names no subsystems; reactions are grouped by the subsystem or pathway that their identifiers have in BiGG, VMH, KEGG or MetaCyc, so a group may be only a fragment of its pathway.

1. Fatty acid  CoA ligase  hexadecanoate, EC 6.2.1.3
   ATP + CoA + Hexadecanoate (n-C16:0) => AMP + Palmitoyl-CoA (n-C16:0CoA) + Diphosphate  (cytosol)
   Genes: G533_RS0106305 or G533_RS0107490 or WP_027949641.1 or G533_RS0117340 or WP_084638741.1

2. Fatty acid  CoA ligase  hexadecenoate
   ATP + CoA + Hexadecenoate (n-C16:1) => AMP + Hexadecenoyl-CoA (n-C16:1CoA) + Diphosphate  (cytosol)
   Genes: G533_RS0107490 or WP_027949641.1 or WP_084638741.1

3. Fatty acid  CoA ligase  octadecenoate
   ATP + CoA + Octadecenoate (n-C18:1) => AMP + Octadecenoyl-CoA (n-C18:1CoA) + Diphosphate  (cytosol)
   Genes: G533_RS0107490 or WP_027949641.1 or WP_084638741.1

Subsystem: Fatty acid activation